AGORA2 Pseudomonas aeruginosa PA7: Glyoxylate and dicarboxylate metabolism
Organism: Pseudomonas aeruginosa PA7
19 reactions and 52 genes.
Reactions are grouped by the subsystem they have in other AGORA2 strains.

- DMF|N,N-Dimethylmethanamide|N,N-Dimethylformamide + H2O <-> Dimethylamine + Formate in the cytoplasm. N,N-Dimethylformamide amidohydrolase, encoded by PSPA7_RS02600.
- Formate + NAD+ -> CO2 + NADH in the cytoplasm. Formate Dehydrogenase (EC 1.2.1.2), encoded by PSPA7_RS26395 or PSPA7_RS26405 or PSPA7_RS26410 or PSPA7_RS26400 or PSPA7_RS28255 or PSPA7_RS28250. Rhea 15988; KEGG R00519; MetaNetX MNXR99475.
- Formamide + H2O -> Formate + Ammonium in the cytoplasm. formamidase (EC 3.5.1.49), no gene assigned.
- CO2 + glycolaldehyde -> H+ + 3-hydroxypyruvate in the cytoplasm. Glycoaldehyde:CO2 ligase (EC 4.1.1.40), encoded by WP_003154549.1 or PSPA7_RS24310 or pcaC or PSPA7_RS01495. MetaNetX MNXR3013.
- 3-hydroxypyruvate <-> 2-Hydroxy-3-oxopropanoate in the cytoplasm. hydroxypyruvate isomerase (EC 5.3.1.22), encoded by PSPA7_RS03110 or PSPA7_RS18205 or otnI or WP_012076378.1. MetaNetX MNXR3014.
- 2-Hydroxy-3-oxopropanoate + H+ + NADH -> D-glycerate + NAD+ in the cytoplasm. tartronate semialdehyde reductase irreversible, encoded by PSPA7_RS17850 or B7D75_RS17415 or PSPA7_RS18210 or WP_012074919.1 or PSPA7_RS08650 or PSPA7_RS08650 or WP_012074919.1 or PSPA7_RS18210 or PSPA7_RS17850 or B7D75_RS17415.
- ATP + D-glycerate -> D-Glycerate 2-phosphate + ADP + H+ in the cytoplasm. Glycerate Kinase (EC 2.7.1.165, 2.7.1.31), encoded by PSPA7_RS30135. KEGG R08572; MetaNetX MNXR100329.
- 2-Hydroxy-3-oxopropanoate + H+ + NADPH <-> D-glycerate + NADP+ in the cytoplasm. tartronate semialdehyde reductase, NADP (EC 1.1.1.60), encoded by B7D75_RS17415 or PSPA7_RS17850 or PSPA7_RS18210 or WP_012074919.1 or PSPA7_RS08650 or PSPA7_RS18210 or B7D75_RS17415 or PSPA7_RS17850 or PSPA7_RS08650 or WP_012074919.1. MetaNetX MNXR6034.
- Oxidized ferredoxin + 2 L-glutamate <-> 2-Oxoglutarate + Reduced ferredoxin + L-glutamine in the cytoplasm. glu-L[c]:ferredoxin oxidoreductase (transaminating) (EC 1.4.7.1), encoded by 381754.6.1481_5.peg. MetaNetX MNXR35431.
- CoA + H+ + L-malate <-> Acetyl-CoA + glyoxylate + H2O in the cytoplasm. Glyoxylate synthase, reversible (EC 2.3.3.9), encoded by 381754.6.556_45.peg. MetaNetX MNXR3388.
- 2 glyoxylate + H+ -> 2-Hydroxy-3-oxopropanoate + CO2 in the cytoplasm. glyoxalate carboligase (EC 4.1.1.47), encoded by gcl or PSPA7_RS18200. MetaNetX MNXR2736.
- glyoxylate + H2O + NAD+ -> 2 H+ + NADH + oxalate(2-) in the cytoplasm. Glyoxylate Oxidase, encoded by WP_012073861.1 or PSPA7_RS18590 or WP_012076046.1 or WP_012074366.1 or B7D75_RS14220 or PSPA7_RS29040 or PSPA7_RS01430 or PSPA7_RS15735 or WP_012077928.1 or PSPA7_RS02175 or WP_012076764.1 or WP_012076285.1 or WP_012075720.1 or WP_012077600.1 or WP_012074410.1 or PSPA7_RS05155 or pagL. MetaNetX MNXR100304.
- glyoxylate + H+ + NADH -> glycolate + NAD+ in the cytoplasm. Glycolate dehydrogenase (NAD) (EC 1.1.1.26), encoded by (PSPA7_RS05750 and PSPA7_RS05750) or PSPA7_RS05750 or PSPA7_RS25140 or WP_012077360.1. MetaNetX MNXR2759.
- glycolate + O2 -> glyoxylate + Hydrogen peroxide in the cytoplasm. Glycolate oxidase (EC 1.1.3.15), encoded by PSPA7_RS29250 and unknown gene. Rhea 25314; KEGG R00475; MetaNetX MNXR100338.
- glyoxylate + H+ + NADPH -> glycolate + NADP+ in the cytoplasm. Glycolate Dehydrogenase (NADP) (EC 1.1.1.79), encoded by PSPA7_RS05750 and PSPA7_RS05750. Rhea 10995; KEGG R00465; MetaNetX MNXR100332.
- glycolate + Ubiquinone-8 -> glyoxylate + Ubiquinol-8 in the cytoplasm. Glycolate oxidase (EC 1.1.3.15), encoded by PSPA7_RS29240 and PSPA7_RS29250 and PSPA7_RS29245. MetaNetX MNXR55600.
- glycolate + Menaquinone 8 -> glyoxylate + Menaquinol 8 in the cytoplasm. Glycolate oxidase (EC 1.1.3.15), encoded by PSPA7_RS29240 and PSPA7_RS29245 and PSPA7_RS29250. MetaNetX MNXR69173.
- 2-Demethylmenaquinone 8 + glycolate -> 2-Demethylmenaquinol 8 + glyoxylate in the cytoplasm. Glycolate oxidase (EC 1.1.3.15), encoded by PSPA7_RS29240 and PSPA7_RS29250 and PSPA7_RS29245. MetaNetX MNXR69174.
- 2-phosphonatoglycolate(3-) + H2O -> glycolate + phosphate in the cytoplasm. Phosphoglycolate Phosphatase (EC 3.1.3.18), encoded by WP_012074191.1 or WP_003151409.1 or PSPA7_RS00310 or PSPA7_RS03585. MetaNetX MNXR4193.